Pathway: Carbapenem biosynthesis - Listeria marthii
KEGG pathway lmar00332
Organism: Listeria marthii (Prokaryotes > Bacteria > Bacilli > Listeria)
Genes are placed on KEGG's reference pathway by orthology. The organism may not use every step.
Class: Metabolism > Biosynthesis of other secondary metabolites

[Reactions]
* L-Glutamate => L-Glutamyl 5-phosphate. ATP + L-Glutamate <=> ADP + L-Glutamyl 5-phosphate (R00239, EC 2.7.2.11). Catalysed by glutamate 5-kinase: proB (LAX80_005950).
* L-Glutamyl 5-phosphate => L-Glutamate 5-semialdehyde. L-Glutamate 5-semialdehyde + Orthophosphate + NADP+ <=> L-Glutamyl 5-phosphate + NADPH + H+ (R03313, EC 1.2.1.41). Catalysed by glutamate-5-semialdehyde dehydrogenase: LAX80_005945.
